Efferocytosis - Devosia ginsengisoli
KEGG pathway dea04148
Organism: Devosia ginsengisoli (Prokaryotes > Bacteria > Alphaproteobacteria > Devosia)
Projected from a reference pathway through KEGG orthologs, so not all of it need apply to this organism.
Class: Cellular Processes > Transport and catabolism

## Genes
- rocF (FPZ08_06060): arginase [K01476; EC 3.5.3.1]
- FPZ08_06585: type III PLP-dependent enzyme [K01581; EC 4.1.1.17]
- petA (FPZ08_10235): ubiquinol-cytochrome c reductase iron-sulfur subunit [K00411; EC 7.1.1.8]
